(7Z,10Z,13Z)-hexadecatrienoate biosynthesis

Organism: Oryza nivara
Source: OnivaraCyc enzyme list, placed on PMN pathways by enzyme name (computationally predicted pathway/genome database)

Identifier: PWY-7590
Pathway class: Polyunsaturated Fatty Acid Biosynthesis
Evidence in the reference record: computational

Summary (from the reference record of this pathway):
Plants that accumulate (7Z,10Z,13Z)-hexadeca-7,10,13-trienoate are termed 16:3 plants and include Brassica napus (rape), Spinacia oleracea (spinach), and Arabidopsis thaliana. In these plants, (7Z,10Z,13Z)-hexadeca-7,10,13-trienoate is the second-most-abundant fatty acid after α-linolenate, and can comprise up to 30% of the total fatty acid [PMID 3741384]. This polyunsaturated fatty acid is confined to the sn-2 position of monogalactosyldiacylglycerol (MGDG) and is a functional component of thylakoid membranes. (7Z,10Z,13Z)-Hexadecatrienoate is produced from palmitate which is incorporated into the lipid in a three-step desaturation pathway. The three desaturation reactions are catalyzed sequentially by ADS3, FAD6 [PMID 15377388], and FAD7 [PMID 8226956] or FAD8 [PMID 12232435].

Reactions in order:
1. a [glycerolipid]-palmitate + dioxygen + 2 reduced ferredoxin [iron-sulfur] cluster + 2 H+ => a [glycerolipid]-(7Z)-hexadecenoate + 2 H2O + 2 oxidized ferredoxin [iron-sulfur] cluster (EC 1.14.19.42; RXN-16048)
   no enzyme is linked to this step in the database
2. a [glycerolipid]-(7Z)-hexadecenoate + 2 reduced ferredoxin [iron-sulfur] cluster + dioxygen + 2 H+ => a [glycerolipid]-(7Z,10Z)-hexadecadienoate + 2 oxidized ferredoxin [iron-sulfur] cluster + 2 H2O (EC 1.14.19.23; RXN-16047)
   no enzyme is linked to this step in the database
3. a [glycerolipid]-(7Z,10Z)-hexadecadienoate + dioxygen + 2 reduced ferredoxin [iron-sulfur] cluster + 2 H+ => a [glycerolipid]-(7Z,10Z,13Z)-hexadecatrienoate + 2 H2O + 2 oxidized ferredoxin [iron-sulfur] cluster (EC 1.14.19.35; RXN-16049)
   enzyme: (7Z,10Z)-hexadecadienoyl-lipid 13-desaturase, encoded by ONIVA07G27130, ONIVA03G14710, ONIVA07G06970

Genes (3): ONIVA07G27130, ONIVA03G14710, ONIVA07G06970
